Organism: Cucumis sativus
Source: PlantRegMap
Method: promoter scan with the factor's binding motif, no further support

Genes with the motif in their promoter (794):
Cucsa.121020, Cucsa.163580, Cucsa.238030, Cucsa.055310, Cucsa.338080, Cucsa.356120, Cucsa.266300, Cucsa.051400, Cucsa.110300, Cucsa.336940, Cucsa.143030, Cucsa.105330, Cucsa.078660, Cucsa.306930, Cucsa.241210, Cucsa.044720, Cucsa.176230, Cucsa.165710, Cucsa.122680, Cucsa.201090, Cucsa.056550, Cucsa.298400, Cucsa.017440, Cucsa.260700, Cucsa.137660,
Cucsa.159800, Cucsa.159610, Cucsa.334290, Cucsa.031520, Cucsa.242320, Cucsa.160480, Cucsa.152830, Cucsa.367300, Cucsa.084980, Cucsa.121050, Cucsa.042240, Cucsa.277790, Cucsa.364380, Cucsa.240830, Cucsa.360010, Cucsa.163100, Cucsa.166750, Cucsa.075270, Cucsa.127360, Cucsa.185890, Cucsa.163640, Cucsa.218320, Cucsa.244200, Cucsa.200410, Cucsa.065430,
Cucsa.232520, Cucsa.327650.2, Cucsa.089070, Cucsa.116580, Cucsa.072600, Cucsa.077470, Cucsa.311230, Cucsa.339800, Cucsa.161760, Cucsa.326220, Cucsa.251960, Cucsa.116300, Cucsa.071930, Cucsa.016780, Cucsa.363700, Cucsa.111580, Cucsa.007210, Cucsa.259640, Cucsa.254890, Cucsa.096280, Cucsa.096910, Cucsa.150020, Cucsa.350780, Cucsa.253840, Cucsa.069210,
Cucsa.164910, Cucsa.357590, Cucsa.337440, Cucsa.153070, Cucsa.131240, Cucsa.392150, Cucsa.276250, Cucsa.166780, Cucsa.107130, Cucsa.366500, Cucsa.255000, Cucsa.200140, Cucsa.016510, Cucsa.195010, Cucsa.283240, Cucsa.170650, Cucsa.385270, Cucsa.176520, Cucsa.273390, Cucsa.089010, Cucsa.135570, Cucsa.192730, Cucsa.096490, Cucsa.161670, Cucsa.205310,
Cucsa.136100, Cucsa.126040, Cucsa.041810, Cucsa.019590, Cucsa.111670, Cucsa.281130, Cucsa.124830, Cucsa.066620, Cucsa.232200, Cucsa.226940, Cucsa.184760, Cucsa.319730, Cucsa.310170, Cucsa.050850, Cucsa.127870, Cucsa.107950, Cucsa.350610, Cucsa.139010, Cucsa.095410, Cucsa.343700, Cucsa.104700, Cucsa.200290, Cucsa.117960, Cucsa.302640, Cucsa.046940,
Cucsa.155390, Cucsa.031660, Cucsa.306580, Cucsa.385700, Cucsa.272020, Cucsa.050010, Cucsa.378530, Cucsa.048260, Cucsa.188140, Cucsa.283080, Cucsa.310670, Cucsa.189590, Cucsa.032720, Cucsa.130700, Cucsa.158720, Cucsa.018410, Cucsa.029820, Cucsa.075730, Cucsa.025330, Cucsa.331860, Cucsa.259430, Cucsa.066850, Cucsa.121440, Cucsa.099210, Cucsa.198500,
Cucsa.196630, Cucsa.306630, Cucsa.273040, Cucsa.334660, Cucsa.047100, Cucsa.184630, Cucsa.117820, Cucsa.339870, Cucsa.162250, Cucsa.088010, Cucsa.013670, Cucsa.306810, Cucsa.362750, Cucsa.112650, Cucsa.302270, Cucsa.255130, Cucsa.165600, Cucsa.058870, Cucsa.331890, Cucsa.300870, Cucsa.218580, Cucsa.076160, Cucsa.286740, Cucsa.277120, Cucsa.322710,
Cucsa.260990, Cucsa.342550, Cucsa.365820, Cucsa.103900, Cucsa.103810, Cucsa.164270, Cucsa.110030, Cucsa.011470, Cucsa.394680, Cucsa.162910, Cucsa.352650, Cucsa.126150, Cucsa.027450, Cucsa.117430.1, Cucsa.374110, Cucsa.283350, Cucsa.118260, Cucsa.165970, Cucsa.045210, Cucsa.241020, Cucsa.111700, Cucsa.196460, Cucsa.163800, Cucsa.092260, Cucsa.140590,
Cucsa.313560, Cucsa.174520, Cucsa.251500, Cucsa.170390, Cucsa.198760, Cucsa.241270, Cucsa.071070, Cucsa.282540, Cucsa.128230, Cucsa.283340, Cucsa.184350, Cucsa.124790, Cucsa.254310, Cucsa.348880, Cucsa.364950, Cucsa.352390, Cucsa.155340, Cucsa.152060, Cucsa.394690, Cucsa.256160, Cucsa.044430, Cucsa.087910, Cucsa.042440, Cucsa.124980, Cucsa.172110,
Cucsa.336950, Cucsa.141590, Cucsa.271560, Cucsa.147780, Cucsa.120880, Cucsa.098830, Cucsa.319390, Cucsa.337300, Cucsa.330620, Cucsa.253880, Cucsa.121940, Cucsa.252420, Cucsa.032810, Cucsa.043570, Cucsa.257160, Cucsa.007330, Cucsa.332370, Cucsa.105370, Cucsa.365720, Cucsa.029580, Cucsa.047260, Cucsa.338640, Cucsa.136380, Cucsa.378930, Cucsa.352610,
Cucsa.124680, Cucsa.104070, Cucsa.087610, Cucsa.352470, Cucsa.365830, Cucsa.381820, Cucsa.207720, Cucsa.058340, Cucsa.345760, Cucsa.010580, Cucsa.184620, Cucsa.318660, Cucsa.337900, Cucsa.102330, Cucsa.357470, Cucsa.398250, Cucsa.367210, Cucsa.086770, Cucsa.395990, Cucsa.173620, Cucsa.338290, Cucsa.283960, Cucsa.382010, Cucsa.298550, Cucsa.302170,
Cucsa.048020, Cucsa.363180, Cucsa.321770, Cucsa.218810, Cucsa.358990, Cucsa.352190, Cucsa.102650, Cucsa.097190, Cucsa.133310, Cucsa.275360, Cucsa.319570, Cucsa.102090, Cucsa.045770, Cucsa.271430, Cucsa.251290, Cucsa.291560, Cucsa.109340, Cucsa.254670, Cucsa.238460, Cucsa.284740, Cucsa.107890, Cucsa.332440, Cucsa.304250, Cucsa.252200, Cucsa.019290,
Cucsa.370330, Cucsa.396140, Cucsa.054510, Cucsa.053920, Cucsa.310990, Cucsa.031780, Cucsa.248400, Cucsa.347920, Cucsa.119380, Cucsa.172250, Cucsa.046880, Cucsa.093920, Cucsa.106140, Cucsa.307300, Cucsa.144410, Cucsa.197240, Cucsa.102100, Cucsa.134350, Cucsa.368570, Cucsa.254800, Cucsa.286340, Cucsa.010680, Cucsa.319320, Cucsa.122980, Cucsa.084000,
Cucsa.359290, Cucsa.009170, Cucsa.284580, Cucsa.075840, Cucsa.398780, Cucsa.198130, Cucsa.322060, Cucsa.111870, Cucsa.232380, Cucsa.037200, Cucsa.254990, Cucsa.066090, Cucsa.349340, Cucsa.364600, Cucsa.238150, Cucsa.259230, Cucsa.197690, Cucsa.139020, Cucsa.259440, Cucsa.072930, Cucsa.074590, Cucsa.032220, Cucsa.112440, Cucsa.236400, Cucsa.055900,
Cucsa.218670, Cucsa.341670, Cucsa.136370, Cucsa.259740, Cucsa.361020, Cucsa.093660, Cucsa.149140, Cucsa.065920, Cucsa.165460, Cucsa.357870, Cucsa.033780, Cucsa.340510, Cucsa.246740, Cucsa.251610, Cucsa.194330, Cucsa.074220, Cucsa.105900, Cucsa.042520, Cucsa.078500, Cucsa.391950, Cucsa.380660, Cucsa.193120, Cucsa.306680, Cucsa.059700, Cucsa.166940,
Cucsa.232950, Cucsa.237760, Cucsa.312620, Cucsa.286380, Cucsa.018010, Cucsa.158680, Cucsa.128610, Cucsa.388160, Cucsa.332570, Cucsa.129580, Cucsa.363590, Cucsa.077220, Cucsa.131270, Cucsa.177440, Cucsa.250260, Cucsa.303610, Cucsa.106620, Cucsa.094750, Cucsa.260050, Cucsa.205430, Cucsa.383750, Cucsa.160020, Cucsa.111480, Cucsa.280700, Cucsa.238040,
Cucsa.244340, Cucsa.178330, Cucsa.252450, Cucsa.123500, Cucsa.253130, Cucsa.338620, Cucsa.339210, Cucsa.101040, Cucsa.357670, Cucsa.072920, Cucsa.249920, Cucsa.271720, Cucsa.313350, Cucsa.304020, Cucsa.388100, Cucsa.359610, Cucsa.135440, Cucsa.143690, Cucsa.267230, Cucsa.272550, Cucsa.362510, Cucsa.285220, Cucsa.142680, Cucsa.374420, Cucsa.065800,
Cucsa.170660, Cucsa.321980, Cucsa.029540, Cucsa.157310, Cucsa.298570, Cucsa.100320, Cucsa.169160, Cucsa.232000, Cucsa.041740, Cucsa.074420, Cucsa.356490, Cucsa.176130, Cucsa.115590, Cucsa.242990, Cucsa.090490, Cucsa.156170, Cucsa.031650, Cucsa.302660, Cucsa.271660, Cucsa.363940, Cucsa.343690, Cucsa.395790, Cucsa.365970, Cucsa.378830, Cucsa.359300,
Cucsa.169320, Cucsa.195160, Cucsa.353300, Cucsa.338240, Cucsa.191410, Cucsa.151770, Cucsa.045260, Cucsa.005000, Cucsa.204990, Cucsa.127100, Cucsa.154570, Cucsa.045020, Cucsa.124540, Cucsa.090430, Cucsa.327980, Cucsa.179730, Cucsa.024040, Cucsa.098420, Cucsa.181790, Cucsa.342790, Cucsa.045610, Cucsa.128490, Cucsa.143760, Cucsa.337800, Cucsa.167080,
Cucsa.031560, Cucsa.139210, Cucsa.155430, Cucsa.285450, Cucsa.255440, Cucsa.111510, Cucsa.254350, Cucsa.382130, Cucsa.277730, Cucsa.307240, Cucsa.342580, Cucsa.176740, Cucsa.295990, Cucsa.326890, Cucsa.236970, Cucsa.334260, Cucsa.165170, Cucsa.122160, Cucsa.024060, Cucsa.303790, Cucsa.312170, Cucsa.194370, Cucsa.046020, Cucsa.129750, Cucsa.042670,
Cucsa.126430, Cucsa.085230, Cucsa.332040, Cucsa.377720, Cucsa.281930, Cucsa.232770, Cucsa.346030, Cucsa.236420, Cucsa.323340, Cucsa.065260, Cucsa.117760, Cucsa.265770, Cucsa.100420, Cucsa.098320, Cucsa.360420, Cucsa.338670, Cucsa.174710, Cucsa.133130, Cucsa.122880, Cucsa.038810, Cucsa.312020, Cucsa.241000, Cucsa.327830, Cucsa.098080, Cucsa.012160,
Cucsa.181110, Cucsa.232730, Cucsa.332610, Cucsa.011050, Cucsa.033130, Cucsa.123510, Cucsa.238010, Cucsa.179960, Cucsa.322320, Cucsa.372760, Cucsa.143370, Cucsa.078910, Cucsa.142560, Cucsa.097060, Cucsa.160510, Cucsa.051190, Cucsa.284780, Cucsa.397610, Cucsa.194400, Cucsa.126350, Cucsa.089260, Cucsa.363510, Cucsa.260100, Cucsa.055420, Cucsa.053570,
Cucsa.101020, Cucsa.260260, Cucsa.303460, Cucsa.320270, Cucsa.156940, Cucsa.169280, Cucsa.288980, Cucsa.170790, Cucsa.049870, Cucsa.074270, Cucsa.094360, Cucsa.055410, Cucsa.120170, Cucsa.317610, Cucsa.255930, Cucsa.365490, Cucsa.310760, Cucsa.359420, Cucsa.266010, Cucsa.283410, Cucsa.253430, Cucsa.303620, Cucsa.330560, Cucsa.303020, Cucsa.120300,
Cucsa.317600, Cucsa.205520, Cucsa.184530, Cucsa.285670, Cucsa.255770, Cucsa.201220, Cucsa.099220, Cucsa.107160, Cucsa.360370, Cucsa.253170, Cucsa.273070, Cucsa.352820, Cucsa.239360, Cucsa.139060, Cucsa.098520, Cucsa.075890, Cucsa.317660, Cucsa.136020, Cucsa.287450, Cucsa.321430, Cucsa.352690, Cucsa.374360, Cucsa.304110, Cucsa.143170, Cucsa.349630,
Cucsa.091270, Cucsa.009320, Cucsa.094700, Cucsa.257400, Cucsa.140270, Cucsa.188680, Cucsa.286140, Cucsa.058920, Cucsa.342910, Cucsa.352180, Cucsa.395020, Cucsa.343130, Cucsa.296050, Cucsa.311510, Cucsa.160230, Cucsa.228760, Cucsa.241090, Cucsa.054900, Cucsa.050200, Cucsa.025310, Cucsa.244560, Cucsa.108510, Cucsa.083640, Cucsa.175980, Cucsa.385980,
Cucsa.075320, Cucsa.356940, Cucsa.077490, Cucsa.331420, Cucsa.277200, Cucsa.192980, Cucsa.385280, Cucsa.045890, Cucsa.314040, Cucsa.103370, Cucsa.299710, Cucsa.280920, Cucsa.139320, Cucsa.088160, Cucsa.105360, Cucsa.083390, Cucsa.089140, Cucsa.106610, Cucsa.032940, Cucsa.088490, Cucsa.106510, Cucsa.356280, Cucsa.362790, Cucsa.006230, Cucsa.045900,
Cucsa.034680, Cucsa.259910, Cucsa.135130, Cucsa.293940, Cucsa.105680, Cucsa.333910, Cucsa.102020, Cucsa.201440, Cucsa.012190, Cucsa.363670, Cucsa.236660, Cucsa.232900, Cucsa.280350, Cucsa.308130, Cucsa.185120, Cucsa.248410, Cucsa.213380, Cucsa.124580, Cucsa.123280, Cucsa.352070, Cucsa.161980, Cucsa.108640, Cucsa.364050, Cucsa.053540, Cucsa.053390,
Cucsa.340840, Cucsa.085850, Cucsa.356370, Cucsa.003830, Cucsa.135730, Cucsa.121670, Cucsa.251140, Cucsa.042640, Cucsa.195090, Cucsa.106380, Cucsa.147800, Cucsa.366990, Cucsa.043250, Cucsa.237500, Cucsa.012180, Cucsa.332670, Cucsa.056170, Cucsa.083860, Cucsa.240290, Cucsa.136570, Cucsa.129420, Cucsa.213660, Cucsa.123190, Cucsa.072610, Cucsa.201170,
Cucsa.077550, Cucsa.319540, Cucsa.260460, Cucsa.167540, Cucsa.388530, Cucsa.308010, Cucsa.065330, Cucsa.341960, Cucsa.011110, Cucsa.107670, Cucsa.330500, Cucsa.338120, Cucsa.053450, Cucsa.138960, Cucsa.305160, Cucsa.237830, Cucsa.098690, Cucsa.337530, Cucsa.218200, Cucsa.167520, Cucsa.392770, Cucsa.345880, Cucsa.341070, Cucsa.151290, Cucsa.232350,
Cucsa.114160, Cucsa.263450, Cucsa.059720, Cucsa.123970, Cucsa.231960, Cucsa.124110, Cucsa.288970, Cucsa.265730, Cucsa.265800, Cucsa.303180, Cucsa.255270, Cucsa.395650, Cucsa.117280, Cucsa.105830, Cucsa.118420, Cucsa.242850, Cucsa.388510, Cucsa.317630, Cucsa.179030, Cucsa.158630, Cucsa.228060.2, Cucsa.198400, Cucsa.075860, Cucsa.140440, Cucsa.265960,
Cucsa.281860, Cucsa.251780, Cucsa.086920, Cucsa.202430, Cucsa.050970, Cucsa.321390, Cucsa.051290, Cucsa.153210, Cucsa.352420, Cucsa.295380, Cucsa.043700, Cucsa.362670, Cucsa.268920, Cucsa.079050, Cucsa.162640, Cucsa.161710, Cucsa.257510, Cucsa.368340, Cucsa.175490, Cucsa.206940, Cucsa.078750, Cucsa.397210, Cucsa.167330, Cucsa.311780, Cucsa.377690,
Cucsa.065490, Cucsa.320500, Cucsa.226880, Cucsa.360930, Cucsa.363790, Cucsa.045860, Cucsa.383130, Cucsa.097530, Cucsa.192280, Cucsa.008070, Cucsa.114240, Cucsa.033930, Cucsa.364400, Cucsa.302940, Cucsa.016460, Cucsa.360380, Cucsa.258170, Cucsa.281210, Cucsa.320880

Regulon: Cucsa.342790 targets
